Organism: Erigeron canadensis
Source: MapMan bin assignment (PLAZA 5.0)

Genes assigned to this bin (1):
- ECA234G1551

MapMan bin: RNA biosynthesis > RNA polymerase II-dependent transcription > transcription co-activation > MEDIATOR complex > middle module > component MED9
Identifier: 15.3.4.4.2.3
Parent bin: RNA biosynthesis > RNA polymerase II-dependent transcription > transcription co-activation > MEDIATOR complex > middle module
